Organism: Rarobacter incanus. Proteins placed by automatic annotation (unreviewed entries).

Sub-pathway: (R)-pantoate from 3-methyl-2-oxobutanoate
Step 1 of 2: 3-methyl-2-oxobutanoate hydroxymethyltransferase (EC 2.1.2.11). Genes: panB (FB389_0504, A0A542SMY5)
  (6R)-5,10-methylene-5,6,7,8-tetrahydrofolate + 3-methyl-2-oxobutanoate + H2O = 2-dehydropantoate + (6S)-5,6,7,8-tetrahydrofolate [RHEA:11824]
Step 2 of 2: 2-dehydropantoate 2-reductase (EC 1.1.1.169). Genes: FB389_1128 (A0A542SPA8)
  (R)-pantoate + NADP(+) = 2-dehydropantoate + NADPH + H(+) [RHEA:16233]

Sub-pathway: beta-alanine from L-aspartate
Step 1 of 1: aspartate 1-decarboxylase (EC 4.1.1.11). Genes: panD (FB389_1026, A0A542SP03)
  L-aspartate + H(+) = beta-alanine + CO2 [RHEA:19497]

Sub-pathway: (R)-pantothenate from (R)-pantoate and beta-alanine
Step 1 of 1: pantoate--beta-alanine ligase (AMP-forming) (EC 6.3.2.1). Genes: panC (FB389_1027, A0A542SQ12)
  (R)-pantoate + beta-alanine + ATP = (R)-pantothenate + AMP + diphosphate + H(+) [RHEA:10912]

Pathway: (R)-pantothenate biosynthesis (cofactor biosynthesis) in Rarobacter incanus.
